Organism: Panicum hallii
Source: MapMan bin assignment (PLAZA 5.0)

Genes assigned to this bin (1):
- Pahal.8G230900

MapMan bin: Vesicle trafficking > ER export trafficking > Coat protein II (COPII) coatomer machinery > coat protein recruiting > guanyl-nucleotide exchange factor (Sec12)
Identifier: 22.1.1.2.2
Parent bin: Vesicle trafficking > ER export trafficking > Coat protein II (COPII) coatomer machinery > coat protein recruiting
